Glycerophospholipid metabolism in Desulfamplus magnetovallimortis
Subsystem of EMBL GEMs Desulfamplus magnetovallimortis, a genome-scale metabolic model of Desulfamplus magnetovallimortis. It holds 113 reactions and 20 genes.
The model file names no subsystems; reactions are grouped by the subsystem or pathway that their identifiers have in BiGG, VMH, KEGG or MetaCyc, so a group may be only a fragment of its pathway.

1. Glycerophosphodiester phosphodiesterase (Glycerophosphocholine), EC 3.1.4.46
   Sn-Glycero-3-phosphocholine + H2O => Choline + Glycerol 3-phosphate + H+  (cytosol)
   Genes: WP_080801343.1 or WP_080802733.1 or WP_080806665.1

2. Glycerol-3-phosphate acyltransferase (C12:0), EC 2.3.1.15
   Dodecanoyl-ACP (n-C12:0ACP) + Glycerol 3-phosphate => 1-dodecanoyl-sn-glycerol 3-phosphate + Acyl carrier protein  (cytosol)
   Genes: WP_080799399.1 or (WP_080799399.1 and WP_080806148.1)

3. 1-tetradecanoyl-sn-glycerol 3-phosphate O-acyltransferase (n-C12:0), EC 2.3.1.51
   1-dodecanoyl-sn-glycerol 3-phosphate + Dodecanoyl-ACP (n-C12:0ACP) => Acyl carrier protein + 1,2-didodecanoyl-sn-glycerol 3-phosphate  (cytosol)
   Genes: WP_080798466.1 or WP_080799000.1

4. CDP-diacylglycerol synthetase (n-C12:0), EC 2.7.7.41
   CTP + H+ + 1,2-didodecanoyl-sn-glycerol 3-phosphate => CDP-1,2-didodecanoylglycerol + Diphosphate  (cytosol)
   Genes: WP_080797534.1 or WP_080806460.1 or WP_087881706.1

5. Phosphatidylglycerol synthase (n-C12:0), EC 2.7.8.5
   CDP-1,2-didodecanoylglycerol + Glycerol 3-phosphate => CMP + H+ + Phosphatidylglycerophosphate (didodecanoyl, n-C12:0)  (cytosol)
   Genes: WP_080799335.1 or WP_080806461.1

6. Phosphatidylglycerol phosphate phosphatase (n-C14:0), EC 3.1.3.27
   H2O + Phosphatidylglycerophosphate (didodecanoyl, n-C12:0) => Phosphatidylglycerol (didodecanoyl, n-C12:0) + Phosphate  (cytosol)
   Genes: WP_080806376.1

7. Phosphatidylserine syntase (n-C12:0), EC 2.7.8.8
   CDP-1,2-didodecanoylglycerol + L-Serine => CMP + H+ + Phosphatidylserine (didodecanoyl, n-C12:0)  (cytosol)
   Genes: WP_080802945.1

8. Phosphatidylserine decarboxylase (n-C12:0), EC 4.1.1.65
   H+ + Phosphatidylserine (didodecanoyl, n-C12:0) => CO2 + Phosphatidylethanolamine (didodecanoyl, n-C12:0)  (cytosol)
   Genes: WP_080802182.1

9. Glycerol-3-phosphate acyltransferase (C14:0), EC 2.3.1.15
   Glycerol 3-phosphate + Myristoyl-ACP (n-C14:0ACP) => 1-tetradecanoyl-sn-glycerol 3-phosphate + Acyl carrier protein  (cytosol)
   Genes: WP_080799399.1 or (WP_080799399.1 and WP_080806148.1)

10. 1-tetradecanoyl-sn-glycerol 3-phosphate O-acyltransferase (n-C14:0), EC 2.3.1.51
   1-tetradecanoyl-sn-glycerol 3-phosphate + Myristoyl-ACP (n-C14:0ACP) => Acyl carrier protein + 1,2-ditetradecanoyl-sn-glycerol 3-phosphate  (cytosol)
   Genes: WP_080798466.1 or WP_080799000.1

11. CDP-diacylglycerol synthetase (n-C14:0), EC 2.7.7.41
   CTP + H+ + 1,2-ditetradecanoyl-sn-glycerol 3-phosphate => CDP-1,2-ditetradecanoylglycerol + Diphosphate  (cytosol)
   Genes: WP_080797534.1 or WP_080806460.1 or WP_087881706.1

12. Phosphatidylglycerol synthase (n-C14:0)
   CDP-1,2-ditetradecanoylglycerol + Glycerol 3-phosphate => CMP + H+ + Phosphatidylglycerophosphate (ditetradecanoyl, n-C14:0)  (cytosol)
   Genes: WP_080799335.1 or WP_080806461.1

13. Phosphatidylglycerol phosphate phosphatase (n-C14:0)
   H2O + Phosphatidylglycerophosphate (ditetradecanoyl, n-C14:0) => Phosphatidylglycerol (ditetradecanoyl, n-C14:0) + Phosphate  (cytosol)
   Genes: WP_080806376.1

14. Phosphatidylserine syntase (n-C14:0)
   CDP-1,2-ditetradecanoylglycerol + L-Serine => CMP + H+ + Phosphatidylserine (ditetradecanoyl, n-C14:0)  (cytosol)
   Genes: WP_080802945.1

15. Phosphatidylserine decarboxylase (n-C14:0)
   H+ + Phosphatidylserine (ditetradecanoyl, n-C14:0) => CO2 + Phosphatidylethanolamine (ditetradecanoyl, n-C14:0)  (cytosol)
   Genes: WP_080802182.1

16. Glycerol-3-phosphate acyltransferase (C14:1), EC 2.3.1.15
   Glycerol 3-phosphate + Cis-tetradec-7-enoyl-[acyl-carrier protein] (n-C14:1) => 1-tetradec-7-enoyl-sn-glycerol 3-phosphate + Acyl carrier protein  (cytosol)
   Genes: WP_080799399.1 or (WP_080799399.1 and WP_080806148.1)

17. 1-tetradec-7-enoyl-sn-glycerol 3-phosphate O-acyltransferase (n-C14:1), EC 2.3.1.51
   1-tetradec-7-enoyl-sn-glycerol 3-phosphate + Cis-tetradec-7-enoyl-[acyl-carrier protein] (n-C14:1) => Acyl carrier protein + 1,2-ditetradec-7-enoyl-sn-glycerol 3-phosphate  (cytosol)
   Genes: WP_080798466.1 or WP_080799000.1

18. CDP-diacylglycerol synthetase (n-C14:1), EC 2.7.7.41
   CTP + H+ + 1,2-ditetradec-7-enoyl-sn-glycerol 3-phosphate => CDP-1,2-ditetradec-7-enoylglycerol + Diphosphate  (cytosol)
   Genes: WP_080797534.1 or WP_080806460.1

19. Phosphatidylglycerol synthase (n-C14:1)
   CDP-1,2-ditetradec-7-enoylglycerol + Glycerol 3-phosphate => CMP + H+ + Phosphatidylglycerophosphate (ditetradec-7-enoyl, n-C14:1)  (cytosol)
   Genes: WP_080799335.1 or WP_080806461.1

20. Phosphatidylglycerol phosphate phosphatase (n-C14:1)
   H2O + Phosphatidylglycerophosphate (ditetradec-7-enoyl, n-C14:1) => Phosphatidylglycerol (ditetradec-7-enoyl, n-C14:1) + Phosphate  (cytosol)
   Genes: WP_080806376.1

21. Phosphatidylserine syntase (n-C14:1)
   CDP-1,2-ditetradec-7-enoylglycerol + L-Serine => CMP + H+ + Phosphatidylserine (ditetradec-7-enoyl, n-C14:1)  (cytosol)
   Genes: WP_080802945.1

22. Phosphatidylserine decarboxylase (n-C14:1)
   H+ + Phosphatidylserine (ditetradec-7-enoyl, n-C14:1) => CO2 + Phosphatidylethanolamine (ditetradec-7-enoyl, n-C14:1)  (cytosol)
   Genes: WP_080802182.1

23. Glycerol-3-phosphate acyltransferase (C16:0), EC 2.3.1.15
   Glycerol 3-phosphate + Palmitoyl-ACP (n-C16:0ACP) => 1-hexadecanoyl-sn-glycerol 3-phosphate + Acyl carrier protein  (cytosol)
   Genes: WP_080799399.1 or (WP_080799399.1 and WP_080806148.1)

24. 1-hexadecanoyl-sn-glycerol 3-phosphate O-acyltransferase (n-C16:0), EC 2.3.1.51
   1-hexadecanoyl-sn-glycerol 3-phosphate + Palmitoyl-ACP (n-C16:0ACP) => Acyl carrier protein + 1,2-dihexadecanoyl-sn-glycerol 3-phosphate  (cytosol)
   Genes: WP_080798466.1 or WP_080799000.1

25. CDP-diacylglycerol synthetase (n-C16:0), EC 2.7.7.41
   CTP + H+ + 1,2-dihexadecanoyl-sn-glycerol 3-phosphate => CDP-1,2-dihexadecanoylglycerol + Diphosphate  (cytosol)
   Genes: WP_080797534.1 or WP_080806460.1 or WP_087881706.1

26. Phosphatidylglycerol synthase (n-C16:0), EC 2.7.8.5
   CDP-1,2-dihexadecanoylglycerol + Glycerol 3-phosphate => CMP + H+ + Phosphatidylglycerophosphate (dihexadecanoyl, n-C16:0)  (cytosol)
   Genes: WP_080799335.1 or WP_080806461.1

27. Phosphatidylglycerol phosphate phosphatase (n-C16:0), EC 3.1.3.27
   H2O + Phosphatidylglycerophosphate (dihexadecanoyl, n-C16:0) => Phosphatidylglycerol (dihexadecanoyl, n-C16:0) + Phosphate  (cytosol)
   Genes: WP_080806376.1

28. Phosphatidylserine syntase (n-C16:0), EC 2.7.8.8
   CDP-1,2-dihexadecanoylglycerol + L-Serine => CMP + H+ + Phosphatidylserine (dihexadecanoyl, n-C16:0)  (cytosol)
   Genes: WP_080802945.1

29. Phosphatidylserine decarboxylase (n-C16:0), EC 4.1.1.65
   H+ + Phosphatidylserine (dihexadecanoyl, n-C16:0) => CO2 + Phosphatidylethanolamine (dihexadecanoyl, n-C16:0)  (cytosol)
   Genes: WP_080802182.1

30. Glycerol-3-phosphate acyltransferase (C16:1), EC 2.3.1.15
   Glycerol 3-phosphate + Cis-hexadec-9-enoyl-[acyl-carrier protein] (n-C16:1) => 1-hexadec-9-enoyl-sn-glycerol 3-phosphate + Acyl carrier protein  (cytosol)
   Genes: WP_080799399.1 or (WP_080799399.1 and WP_080806148.1)

31. 1-hexadec-7-enoyl-sn-glycerol 3-phosphate O-acyltransferase (n-C16:1), EC 2.3.1.51
   1-hexadec-9-enoyl-sn-glycerol 3-phosphate + Cis-hexadec-9-enoyl-[acyl-carrier protein] (n-C16:1) => Acyl carrier protein + 1,2-dihexadec-9-enoyl-sn-glycerol 3-phosphate  (cytosol)
   Genes: WP_080798466.1 or WP_080799000.1

32. CDP-diacylglycerol synthetase (n-C16:1), EC 2.7.7.41
   CTP + H+ + 1,2-dihexadec-9-enoyl-sn-glycerol 3-phosphate => CDP-1,2-dihexadec-9-enoylglycerol + Diphosphate  (cytosol)
   Genes: WP_080797534.1 or WP_080806460.1 or WP_087881706.1

33. Phosphatidylglycerol synthase (n-C16:1), EC 2.7.8.5
   CDP-1,2-dihexadec-9-enoylglycerol + Glycerol 3-phosphate => CMP + H+ + Phosphatidylglycerophosphate (dihexadec-9-enoyl, n-C16:1)  (cytosol)
   Genes: WP_080799335.1 or WP_080806461.1

34. Phosphatidylglycerol phosphate phosphatase (n-C16:1), EC 3.1.3.27
   H2O + Phosphatidylglycerophosphate (dihexadec-9-enoyl, n-C16:1) => Phosphatidylglycerol (dihexadec-9-enoyl, n-C16:1) + Phosphate  (cytosol)
   Genes: WP_080806376.1

35. Phosphatidylserine syntase (n-C16:1), EC 2.7.8.8
   CDP-1,2-dihexadec-9-enoylglycerol + L-Serine => CMP + H+ + Phosphatidylserine (dihexadec-9-enoyl, n-C16:1)  (cytosol)
   Genes: WP_080802945.1

36. Phosphatidylserine decarboxylase (n-C16:1), EC 4.1.1.65
   H+ + Phosphatidylserine (dihexadec-9-enoyl, n-C16:1) => CO2 + Phosphatidylethanolamine (dihexadec-9enoyl, n-C16:1)  (cytosol)
   Genes: WP_080802182.1

37. Glycerol-3-phosphate acyltransferase (C18:0), EC 2.3.1.15
   Glycerol 3-phosphate + Octadecanoyl-ACP (n-C18:0ACP) => 1-octadecanoyl-sn-glycerol 3-phosphate + Acyl carrier protein  (cytosol)
   Genes: WP_080799399.1 or (WP_080799399.1 and WP_080806148.1)

38. 1-octadecanoyl-sn-glycerol 3-phosphate O-acyltransferase (n-C18:0), EC 2.3.1.51
   1-octadecanoyl-sn-glycerol 3-phosphate + Octadecanoyl-ACP (n-C18:0ACP) => Acyl carrier protein + 1,2-dioctadecanoyl-sn-glycerol 3-phosphate  (cytosol)
   Genes: WP_080798466.1 or WP_080799000.1

39. CDP-diacylglycerol synthetase (n-C18:0), EC 2.7.7.41
   CTP + H+ + 1,2-dioctadecanoyl-sn-glycerol 3-phosphate => CDP-1,2-dioctadecanoylglycerol + Diphosphate  (cytosol)
   Genes: WP_080797534.1 or WP_080806460.1 or WP_087881706.1

40. Phosphatidylglycerol synthase (n-C18:0), EC 2.7.8.5
   CDP-1,2-dioctadecanoylglycerol + Glycerol 3-phosphate => CMP + H+ + Phosphatidylglycerophosphate (dioctadecanoyl, n-C18:0)  (cytosol)
   Genes: WP_080799335.1 or WP_080806461.1

41. Phosphatidylglycerol phosphate phosphatase (n-C18:0), EC 3.1.3.27
   H2O + Phosphatidylglycerophosphate (dioctadecanoyl, n-C18:0) => Phosphatidylglycerol (dioctadecanoyl, n-C18:0) + Phosphate  (cytosol)
   Genes: WP_080806376.1

42. Phosphatidylserine syntase (n-C18:0), EC 2.7.8.8
   CDP-1,2-dioctadecanoylglycerol + L-Serine => CMP + H+ + Phosphatidylserine (dioctadecanoyl, n-C18:0)  (cytosol)
   Genes: WP_080802945.1

43. Phosphatidylserine decarboxylase (n-C18:0), EC 4.1.1.65
   H+ + Phosphatidylserine (dioctadecanoyl, n-C18:0) => CO2 + Phosphatidylethanolamine (dioctadecanoyl, n-C18:0)  (cytosol)
   Genes: WP_080802182.1

44. Glycerol-3-phosphate acyltransferase (C18:1), EC 2.3.1.15
   Glycerol 3-phosphate + Cis-octadec-11-enoyl-[acyl-carrier protein] (n-C18:1) => 1-octadec-11-enoyl-sn-glycerol 3-phosphate + Acyl carrier protein  (cytosol)
   Genes: WP_080799399.1 or (WP_080799399.1 and WP_080806148.1)

45. 1-octadec-7-enoyl-sn-glycerol 3-phosphate O-acyltransferase (n-C18:1), EC 2.3.1.51
   1-octadec-11-enoyl-sn-glycerol 3-phosphate + Cis-octadec-11-enoyl-[acyl-carrier protein] (n-C18:1) => Acyl carrier protein + 1,2-dioctadec-11-enoyl-sn-glycerol 3-phosphate  (cytosol)
   Genes: WP_080798466.1 or WP_080799000.1

46. CDP-diacylglycerol synthetase (n-C18:1), EC 2.7.7.41
   CTP + H+ + 1,2-dioctadec-11-enoyl-sn-glycerol 3-phosphate => CDP-1,2-dioctadec-11-enoylglycerol + Diphosphate  (cytosol)
   Genes: WP_080797534.1 or WP_080806460.1 or WP_087881706.1

47. Phosphatidylglycerol synthase (n-C18:1), EC 2.7.8.5
   CDP-1,2-dioctadec-11-enoylglycerol + Glycerol 3-phosphate => CMP + H+ + Phosphatidylglycerophosphate (dioctadec-11-enoyl, n-C18:1)  (cytosol)
   Genes: WP_080799335.1 or WP_080806461.1

48. Phosphatidylglycerol phosphate phosphatase (n-C18:1), EC 3.1.3.27
   H2O + Phosphatidylglycerophosphate (dioctadec-11-enoyl, n-C18:1) => Phosphatidylglycerol (dioctadec-11-enoyl, n-C18:1) + Phosphate  (cytosol)
   Genes: WP_080806376.1

49. Phosphatidylserine syntase (n-C18:1), EC 2.7.8.8
   CDP-1,2-dioctadec-11-enoylglycerol + L-Serine => CMP + H+ + Phosphatidylserine (dioctadec-11-enoyl, n-C18:1)  (cytosol)
   Genes: WP_080802945.1

50. Phosphatidylserine decarboxylase (n-C18:1), EC 4.1.1.65
   H+ + Phosphatidylserine (dioctadec-11-enoyl, n-C18:1) => CO2 + Phosphatidylethanolamine (dioctadec-11-enoyl, n-C18:1)  (cytosol)
   Genes: WP_080802182.1

51. Glycerol-3-phosphate dehydrogenase (NAD), EC 1.1.1.94
   Glycerol 3-phosphate + NAD+ <=> Dihydroxyacetone phosphate + H+ + NADH  (cytosol)
   Genes: WP_080804115.1 or WP_080807507.1

52. Glycerophosphodiester phosphodiesterase (Glycerophosphocholine), EC 3.1.4.46
   Sn-Glycero-3-phosphocholine + H2O => Choline + Glycerol 3-phosphate + H+  (periplasm)
   Genes: WP_080802733.1

53. Glycerophosphodiester phosphodiesterase (Glycerophosphoserine), EC 3.1.4.46
   Glycerophosphoserine + H2O => Glycerol 3-phosphate + H+ + L-Serine  (cytosol)
   Genes: WP_080802733.1 or WP_080806665.1

54. Glycerophosphodiester phosphodiesterase (Glycerophosphoserine), EC 3.1.4.46
   Glycerophosphoserine + H2O => Glycerol 3-phosphate + H+ + L-Serine  (periplasm)
   Genes: WP_080802733.1

55. Glycerophosphodiester phosphodiesterase (Glycerophosphoglycerol), EC 3.1.4.46
   Glycerophosphoglycerol + H2O => Glycerol + Glycerol 3-phosphate + H+  (cytosol)
   Genes: WP_080802733.1 or WP_080806665.1

56. Glycerophosphodiester phosphodiesterase (Glycerophosphoinositol), EC 3.1.4.44
   Sn-Glycero-3-phospho-1-inositol + H2O => Glycerol 3-phosphate + H+ + Myo-Inositol  (cytosol)
   Genes: WP_080802733.1 or WP_080806665.1

57. Glycerophosphodiester phosphodiesterase (Glycerophosphoinositol), EC 3.1.4.44
   Sn-Glycero-3-phospho-1-inositol + H2O => Glycerol 3-phosphate + H+ + Myo-Inositol  (periplasm)
   Genes: WP_080802733.1

58. Lysophospholipase L2 (2-acylglycerophosphoethanolamine, n-C16:0), EC 3.1.1.5
   2-Acyl-sn-glycero-3-phosphoethanolamine (n-C16:0) + H2O => Sn-Glycero-3-phosphoethanolamine + H+ + Hexadecanoate (n-C16:0)  (cytosol)
   Genes: WP_080807360.1

59. Glycerophosphodiester phosphodiesterase (Glycerophosphoethanolamine), EC 3.1.4.46
   Sn-Glycero-3-phosphoethanolamine + H2O => Ethanolamine + Glycerol 3-phosphate + H+  (cytosol)
   Genes: WP_080802733.1 or WP_080806665.1

60. 2-acyl-glycerophospho-ethanolamine acyltransferase (n-C16:0), EC 2.3.1.40
   2-Acyl-sn-glycero-3-phosphoethanolamine (n-C16:0) + ATP + Hexadecanoate (n-C16:0) => AMP + Phosphatidylethanolamine (dihexadecanoyl, n-C16:0) + Diphosphate  (cytosol)
   Genes: WP_080808428.1

61. Lysophospholipase L2 (2-acylglycerophosphoethanolamine, n-C18:0), EC 3.1.1.5
   2-Acyl-sn-glycero-3-phosphoethanolamine (n-C18:0) + H2O => Sn-Glycero-3-phosphoethanolamine + H+ + Octadecanoate (n-C18:0)  (cytosol)
   Genes: WP_080807360.1

62. 2-acyl-glycerophospho-ethanolamine acyltransferase (n-C18:0), EC 2.3.1.40
   2-Acyl-sn-glycero-3-phosphoethanolamine (n-C18:0) + ATP + Octadecanoate (n-C18:0) => AMP + Phosphatidylethanolamine (dioctadecanoyl, n-C18:0) + Diphosphate  (cytosol)
   Genes: WP_080808428.1

63. Phosphatidylglycerol phosphate phosphatase (periplasm, n-C14:0), EC 3.1.3.27
   H2O + Phosphatidylglycerophosphate (didodecanoyl, n-C12:0) => Phosphatidylglycerol (didodecanoyl, n-C12:0) + Phosphate  (periplasm)
   Genes: WP_080806376.1

64. Phospholipase A2 (phosphatidylglycerol, n-C12:0) (periplasm)
   H2O + Phosphatidylglycerol (didodecanoyl, n-C12:0) => 1-Acyl-sn-glycero-3-phosphoglycerol (n-C12:0) + Dodecanoate (n-C12:0) + H+  (periplasm)

65. Lysophospholipase L1 (2-acylglycerophosphoglycerol, n-C12:0) (periplasm)
   1-Acyl-sn-glycero-3-phosphoglycerol (n-C12:0) + H2O => Dodecanoate (n-C12:0) + Glycerophosphoglycerol + H+  (periplasm)
   Genes: WP_080799643.1

66. Glycerophosphodiester phosphodiesterase (Glycerophosphoglycerol), EC 3.1.4.46
   Glycerophosphoglycerol + H2O => Glycerol + Glycerol 3-phosphate + H+  (periplasm)
   Genes: WP_080802733.1

67. Phosphatidylglycerol phosphate phosphatase (periplasm, n-C14:0)
   H2O + Phosphatidylglycerophosphate (ditetradecanoyl, n-C14:0) => Phosphatidylglycerol (ditetradecanoyl, n-C14:0) + Phosphate  (periplasm)
   Genes: WP_080806376.1

68. Phospholipase A2 (phosphatidylglycerol, n-C14:0) (periplasm)
   H2O + Phosphatidylglycerol (ditetradecanoyl, n-C14:0) => 1-Acyl-sn-glycero-3-phosphoglycerol (n-C14:0) + H+ + Tetradecanoate (n-C14:0)  (periplasm)

69. Lysophospholipase L1 (2-acylglycerophosphoglycerol, n-C14:0) (periplasm)
   1-Acyl-sn-glycero-3-phosphoglycerol (n-C14:0) + H2O => Glycerophosphoglycerol + H+ + Tetradecanoate (n-C14:0)  (periplasm)
   Genes: WP_080799643.1

70. Phosphatidylglycerol phosphate phosphatase (periplasm, n-C14:1)
   H2O + Phosphatidylglycerophosphate (ditetradec-7-enoyl, n-C14:1) => Phosphatidylglycerol (ditetradec-7-enoyl, n-C14:1) + Phosphate  (periplasm)
   Genes: WP_080806376.1

71. Phospholipase A2 (phosphatidylglycerol, n-C14:1) (periplasm)
   H2O + Phosphatidylglycerol (ditetradec-7-enoyl, n-C14:1) => 1-Acyl-sn-glycero-3-phosphoglycerol (n-C14:1) + H+ + Tetradecenoate (n-C14:1)  (periplasm)

72. Lysophospholipase L1 (2-acylglycerophosphoglycerol, n-C14:1) (periplasm)
   1-Acyl-sn-glycero-3-phosphoglycerol (n-C14:1) + H2O => Glycerophosphoglycerol + H+ + Tetradecenoate (n-C14:1)  (periplasm)
   Genes: WP_080799643.1

73. Phosphatidylglycerol phosphate phosphatase (periplasm, n-C16:0), EC 3.1.3.27
   H2O + Phosphatidylglycerophosphate (dihexadecanoyl, n-C16:0) => Phosphatidylglycerol (dihexadecanoyl, n-C16:0) + Phosphate  (periplasm)
   Genes: WP_080806376.1

74. Phospholipase A2 (phosphatidylglycerol, n-C16:0) (periplasm)
   H2O + Phosphatidylglycerol (dihexadecanoyl, n-C16:0) => 1-Acyl-sn-glycero-3-phosphoglycerol (n-C16:0) + H+ + Hexadecanoate (n-C16:0)  (periplasm)

75. Lysophospholipase L1 (2-acylglycerophosphoglycerol, n-C16:0) (periplasm)
   1-Acyl-sn-glycero-3-phosphoglycerol (n-C16:0) + H2O => Glycerophosphoglycerol + H+ + Hexadecanoate (n-C16:0)  (periplasm)
   Genes: WP_080799643.1

76. Phosphatidylglycerol phosphate phosphatase (periplasm, n-C16:1), EC 3.1.3.27
   H2O + Phosphatidylglycerophosphate (dihexadec-9-enoyl, n-C16:1) => Phosphatidylglycerol (dihexadec-9-enoyl, n-C16:1) + Phosphate  (periplasm)
   Genes: WP_080806376.1

77. Phospholipase A2 (phosphatidylglycerol, n-C16:1) (periplasm)
   H2O + Phosphatidylglycerol (dihexadec-9-enoyl, n-C16:1) => 1-Acyl-sn-glycero-3-phosphoglycerol (n-C16:1) + H+ + Hexadecenoate (n-C16:1)  (periplasm)

78. Lysophospholipase L1 (2-acylglycerophosphoglycerol, n-C16:1) (periplasm)
   1-Acyl-sn-glycero-3-phosphoglycerol (n-C16:1) + H2O => Glycerophosphoglycerol + H+ + Hexadecenoate (n-C16:1)  (periplasm)
   Genes: WP_080799643.1

79. Phosphatidylglycerol phosphate phosphatase (periplasm, n-C18:0), EC 3.1.3.27
   H2O + Phosphatidylglycerophosphate (dioctadecanoyl, n-C18:0) => Phosphatidylglycerol (dioctadecanoyl, n-C18:0) + Phosphate  (periplasm)
   Genes: WP_080806376.1

80. Phospholipase A2 (phosphatidylglycerol, n-C18:0) (periplasm)
   H2O + Phosphatidylglycerol (dioctadecanoyl, n-C18:0) => 1-Acyl-sn-glycero-3-phosphoglycerol (n-C18:0) + H+ + Octadecanoate (n-C18:0)  (periplasm)

81. Lysophospholipase L1 (2-acylglycerophosphoglycerol, n-C18:0) (periplasm)
   1-Acyl-sn-glycero-3-phosphoglycerol (n-C18:0) + H2O => Glycerophosphoglycerol + H+ + Octadecanoate (n-C18:0)  (periplasm)
   Genes: WP_080799643.1

82. Phosphatidylglycerol phosphate phosphatase (periplasm, n-C18:1), EC 3.1.3.27
   H2O + Phosphatidylglycerophosphate (dioctadec-11-enoyl, n-C18:1) => Phosphatidylglycerol (dioctadec-11-enoyl, n-C18:1) + Phosphate  (periplasm)
   Genes: WP_080806376.1

83. Phospholipase A2 (phosphatidylglycerol, n-C18:1) (periplasm)
   H2O + Phosphatidylglycerol (dioctadec-11-enoyl, n-C18:1) => 1-Acyl-sn-glycero-3-phosphoglycerol (n-C18:1) + H+ + Octadecenoate (n-C18:1)  (periplasm)

84. Lysophospholipase L1 (2-acylglycerophosphoglycerol, n-C18:1) (periplasm)
   1-Acyl-sn-glycero-3-phosphoglycerol (n-C18:1) + H2O => Glycerophosphoglycerol + H+ + Octadecenoate (n-C18:1)  (periplasm)
   Genes: WP_080799643.1

85. Phospholipase A2 (phosphatidate, n-C12:0) (periplasm), EC 3.1.1.4
   H2O + 1,2-didodecanoyl-sn-glycerol 3-phosphate => 1-dodecanoyl-sn-glycerol 3-phosphate + Dodecanoate (n-C12:0) + H+  (periplasm)

86. Lysophospholipase L1 (2-acylglycerophosphotidate, n-C12:0) (periplasm), EC 3.1.1.5
   1-dodecanoyl-sn-glycerol 3-phosphate + H2O => Dodecanoate (n-C12:0) + Glycerol 3-phosphate + H+  (periplasm)
   Genes: WP_080799643.1

87. Phospholipase A2 (phosphatidate, n-C14:0) (periplasm), EC 3.1.1.4
   H2O + 1,2-ditetradecanoyl-sn-glycerol 3-phosphate => 1-tetradecanoyl-sn-glycerol 3-phosphate + H+ + Tetradecanoate (n-C14:0)  (periplasm)

88. Lysophospholipase L1 (2-acylglycerophosphotidate, n-C14:0) (periplasm), EC 3.1.1.5
   1-tetradecanoyl-sn-glycerol 3-phosphate + H2O => Glycerol 3-phosphate + H+ + Tetradecanoate (n-C14:0)  (periplasm)
   Genes: WP_080799643.1

89. Phospholipase A2 (phosphatidate, n-C14:1) (periplasm), EC 3.1.1.4
   H2O + 1,2-ditetradec-7-enoyl-sn-glycerol 3-phosphate => 1-tetradec-7-enoyl-sn-glycerol 3-phosphate + H+ + Tetradecenoate (n-C14:1)  (periplasm)

90. Lysophospholipase L1 (2-acylglycerophosphotidate, n-C14:1) (periplasm), EC 3.1.1.5
   1-tetradec-7-enoyl-sn-glycerol 3-phosphate + H2O => Glycerol 3-phosphate + H+ + Tetradecenoate (n-C14:1)  (periplasm)
   Genes: WP_080799643.1

91. Phospholipase A2 (phosphatidate, n-C16:0) (periplasm), EC 3.1.1.4
   H2O + 1,2-dihexadecanoyl-sn-glycerol 3-phosphate => 1-hexadecanoyl-sn-glycerol 3-phosphate + H+ + Hexadecanoate (n-C16:0)  (periplasm)

92. Lysophospholipase L1 (2-acylglycerophosphotidate, n-C16:0) (periplasm), EC 3.1.1.5
   1-hexadecanoyl-sn-glycerol 3-phosphate + H2O => Glycerol 3-phosphate + H+ + Hexadecanoate (n-C16:0)  (periplasm)
   Genes: WP_080799643.1

93. Phospholipase A2 (phosphatidate, n-C16:1) (periplasm)
   H2O + 1,2-dihexadec-9-enoyl-sn-glycerol 3-phosphate => 1-hexadec-9-enoyl-sn-glycerol 3-phosphate + H+ + Hexadecenoate (n-C16:1)  (periplasm)

94. Lysophospholipase L1 (2-acylglycerophosphotidate, n-C16:1) (periplasm)
   1-hexadec-9-enoyl-sn-glycerol 3-phosphate + H2O => Glycerol 3-phosphate + H+ + Hexadecenoate (n-C16:1)  (periplasm)
   Genes: WP_080799643.1

95. Phospholipase A2 (phosphatidate, n-C18:0) (periplasm), EC 3.1.1.4
   H2O + 1,2-dioctadecanoyl-sn-glycerol 3-phosphate => 1-octadecanoyl-sn-glycerol 3-phosphate + H+ + Octadecanoate (n-C18:0)  (periplasm)

96. Lysophospholipase L1 (2-acylglycerophosphotidate, n-C18:0) (periplasm), EC 3.1.1.5
   1-octadecanoyl-sn-glycerol 3-phosphate + H2O => Glycerol 3-phosphate + H+ + Octadecanoate (n-C18:0)  (periplasm)
   Genes: WP_080799643.1

97. Phospholipase A2 (phosphatidate, n-C18:1) (periplasm)
   H2O + 1,2-dioctadec-11-enoyl-sn-glycerol 3-phosphate => 1-octadec-11-enoyl-sn-glycerol 3-phosphate + H+ + Octadecenoate (n-C18:1)  (periplasm)

98. Lysophospholipase L1 (2-acylglycerophosphotidate, n-C18:1) (periplasm)
   1-octadec-11-enoyl-sn-glycerol 3-phosphate + H2O => Glycerol 3-phosphate + H+ + Octadecenoate (n-C18:1)  (periplasm)
   Genes: WP_080799643.1

99. Phospholipase A2 (phosphatidylethanolamine, n-C12:0) (periplasm)
   H2O + Phosphatidylethanolamine (didodecanoyl, n-C12:0) => 1-Acyl-sn-glycero-3-phosphoethanolamine (n-C12:0) + Dodecanoate (n-C12:0) + H+  (periplasm)

100. Lysophospholipase L1 (2-acylglycerophosphoethanolamine, n-C12:0) (periplasm)
   1-Acyl-sn-glycero-3-phosphoethanolamine (n-C12:0) + H2O => Dodecanoate (n-C12:0) + Sn-Glycero-3-phosphoethanolamine + H+  (periplasm)
   Genes: WP_080799643.1

101. Glycerophosphodiester phosphodiesterase (Glycerophosphoethanolamine), EC 3.1.4.46
   Sn-Glycero-3-phosphoethanolamine + H2O => Ethanolamine + Glycerol 3-phosphate + H+  (periplasm)
   Genes: WP_080802733.1

102. Phospholipase A2 (phosphatidylethanolamine, n-C14:0) (periplasm)
   H2O + Phosphatidylethanolamine (ditetradecanoyl, n-C14:0) => 1-Acyl-sn-glycero-3-phosphoethanolamine (n-C14:0) + H+ + Tetradecanoate (n-C14:0)  (periplasm)

103. Lysophospholipase L1 (2-acylglycerophosphoethanolamine, n-C14:0) (periplasm)
   1-Acyl-sn-glycero-3-phosphoethanolamine (n-C14:0) + H2O => Sn-Glycero-3-phosphoethanolamine + H+ + Tetradecanoate (n-C14:0)  (periplasm)
   Genes: WP_080799643.1

104. Phospholipase A2 (phosphatidylethanolamine, n-C14:1) (periplasm)
   H2O + Phosphatidylethanolamine (ditetradec-7-enoyl, n-C14:1) => 1-Acyl-sn-glycero-3-phosphoethanolamine (n-C14:1) + H+ + Tetradecenoate (n-C14:1)  (periplasm)

105. Lysophospholipase L1 (2-acylglycerophosphoethanolamine, n-C14:1) (periplasm)
   1-Acyl-sn-glycero-3-phosphoethanolamine (n-C14:1) + H2O => Sn-Glycero-3-phosphoethanolamine + H+ + Tetradecenoate (n-C14:1)  (periplasm)
   Genes: WP_080799643.1

106. Phospholipase A2 (phosphatidylethanolamine, n-C16:0) (periplasm)
   H2O + Phosphatidylethanolamine (dihexadecanoyl, n-C16:0) => 1-Acyl-sn-glycero-3-phosphoethanolamine (n-C16:0) + H+ + Hexadecanoate (n-C16:0)  (periplasm)

107. Lysophospholipase L1 (2-acylglycerophosphoethanolamine, n-C16:0) (periplasm)
   1-Acyl-sn-glycero-3-phosphoethanolamine (n-C16:0) + H2O => Sn-Glycero-3-phosphoethanolamine + H+ + Hexadecanoate (n-C16:0)  (periplasm)
   Genes: WP_080799643.1

108. Phospholipase A2 (phosphatidylethanolamine, n-C16:1) (periplasm)
   H2O + Phosphatidylethanolamine (dihexadec-9enoyl, n-C16:1) => 1-Acyl-sn-glycero-3-phosphoethanolamine (n-C16:1) + H+ + Hexadecenoate (n-C16:1)  (periplasm)

109. Lysophospholipase L1 (2-acylglycerophosphoethanolamine, n-C16:1) (periplasm)
   1-Acyl-sn-glycero-3-phosphoethanolamine (n-C16:1) + H2O => Sn-Glycero-3-phosphoethanolamine + H+ + Hexadecenoate (n-C16:1)  (periplasm)
   Genes: WP_080799643.1

110. Phospholipase A2 (phosphatidylethanolamine, n-C18:0) (periplasm)
   H2O + Phosphatidylethanolamine (dioctadecanoyl, n-C18:0) => 1-Acyl-sn-glycero-3-phosphoethanolamine (n-C18:0) + H+ + Octadecanoate (n-C18:0)  (periplasm)

111. Lysophospholipase L1 (2-acylglycerophosphoethanolamine, n-C18:0) (periplasm)
   1-Acyl-sn-glycero-3-phosphoethanolamine (n-C18:0) + H2O => Sn-Glycero-3-phosphoethanolamine + H+ + Octadecanoate (n-C18:0)  (periplasm)
   Genes: WP_080799643.1

112. Phospholipase A2 (phosphatidylethanolamine, n-C18:1) (periplasm)
   H2O + Phosphatidylethanolamine (dioctadec-11-enoyl, n-C18:1) => 1-Acyl-sn-glycero-3-phosphoethanolamine (n-C18:1) + H+ + Octadecenoate (n-C18:1)  (periplasm)

113. Lysophospholipase L1 (2-acylglycerophosphoethanolamine, n-C18:1) (periplasm)
   1-Acyl-sn-glycero-3-phosphoethanolamine (n-C18:1) + H2O => Sn-Glycero-3-phosphoethanolamine + H+ + Octadecenoate (n-C18:1)  (periplasm)
   Genes: WP_080799643.1